A KEGG organism pathway
Organism: Dyella thiooxydans (Prokaryotes > Bacteria > other Gammaproteobacteria > Dyella)
The steps and any description are KEGG's general ones. This genome's genes are matched to them by orthology.

## Interactions and regulation (reference wiring, genes placed by orthology)
* Key: -> activation, -| inhibition, => induced expression, =| repressed expression, --- binding, -+- dissociation, ..> indirect effect, -/- lost interaction, ... state change.
* ATSB10_01630 [qseC] -> ATSB10_01620 [qseB]; ATSB10_12790 [kdpE] (phosphorylation)
* ATSB10_01620 [qseB] =| ATSB10_11390 [fusK]; ATSB10_11380 [fusR]
* ATSB10_11390 [fusK] -> ATSB10_11380 [fusR] (phosphorylation)
* ATSB10_24370 [crp] => ATSB10_03490 [zur]

## Genes
* ATSB10_12910: histidine kinase [K10916; EC 2.7.13.3, 3.1.3.-]
* ATSB10_02460: RNA-binding protein Hfq [K03666]
* ATSB10_24490: anthranilate synthase subunit I [K01657; EC 4.1.3.27]
* ATSB10_24410: anthranilate synthase subunit II [K01658; EC 4.1.3.27]
* ATSB10_29780: hypothetical protein [K18101; EC 2.4.1.-]
* ATSB10_13210: phospho-2-dehydro-3-deoxyheptonate aldolase [K01626; EC 2.5.1.54]
* ATSB10_19070: phospho-2-dehydro-3-deoxyheptonate aldolase [K01626; EC 2.5.1.54]
* ATSB10_01630: histidine kinase [K07645; EC 2.7.13.3]
* ATSB10_01620: XRE family transcriptional regulator [K07666]
* ATSB10_12790: fis family transcriptional regulator [K07667]
* ATSB10_11390: histidine kinase [K20263; EC 2.7.13.3]
* ATSB10_11380: LuxR family transcriptional regulator [K20264]
* ATSB10_06470: long-chain fatty acid--CoA ligase [K01897; EC 6.2.1.3]
* ATSB10_24370: transcriptional regulator [K10914]
* ATSB10_03490: fur family transcriptional regulator [K09823]
* ATSB10_21930: 5-amino-6-(5-phosphoribosylamino)uracil reductase [K11752; EC 3.5.4.26, 1.1.1.193]
* ATSB10_07430: hypothetical protein [K18139]
* ATSB10_28600: hypothetical protein [K18139]
* ATSB10_09340: hypothetical protein [K03217]
* ATSB10_29270: hypothetical protein [K03217]
* ATSB10_19470: hypothetical protein [K03073]
* ATSB10_09100: hypothetical protein [K03075]
* ATSB10_19140: preprotein translocase subunit SecY [K03076]
* ATSB10_18100: hypothetical protein [K03210]
* ATSB10_22860: preprotein translocase subunit SecA [K03070; EC 7.4.2.8]
* ATSB10_00820: cell division protein FtsY [K03110]
* ATSB10_26120: preprotein translocase subunit SecB [K03071]
* ATSB10_16630: signal recognition particle [K03106; EC 3.6.5.4]
* ATSB10_34810: hypothetical protein [K01114; EC 3.1.4.3]

The pathway described above: Quorum sensing - Dyella thiooxydans
KEGG pathway dtx02024
Class: Cellular Processes > Cellular community - prokaryotes
